A KEGG organism pathway
Organism: Achromobacter deleyi (Prokaryotes > Bacteria > Betaproteobacteria > Achromobacter)
Projected from a reference pathway through KEGG orthologs, so not all of it need apply to this organism.

[Genes]
* rpoB (HLG70_21930): DNA-directed RNA polymerase subunit beta [K03043; EC 2.7.7.6]
* rpoC (HLG70_21935): DNA-directed RNA polymerase subunit beta' [K03046; EC 2.7.7.6]
* rpoA (HLG70_22185): DNA-directed RNA polymerase subunit alpha [K03040; EC 2.7.7.6]
* HLG70_06080: DNA-directed RNA polymerase subunit omega [K03060; EC 2.7.7.6]

The pathway described above: RNA polymerase - Achromobacter deleyi
KEGG pathway ady03020
Class: Genetic Information Processing > Transcription
